L-proline degradation into L-glutamate in Mucilaginibacter corticis

Class: Amino-acid degradation. Proteins placed by automatic annotation (unreviewed entries).

Sub-pathway: L-glutamate from L-proline
Step 2 of 2: L-glutamate gamma-semialdehyde dehydrogenase (EC 1.2.1.88). Genes: pruA (FO440_01505, A0A556MSF8)
  L-glutamate 5-semialdehyde + NAD(+) + H2O = L-glutamate + NADH + 2 H(+) [RHEA:30235]
